XMP biosynthesis via de novo pathway in Shigella dysenteriae Sd197

Class: Purine metabolism. Proteins placed by automatic annotation (unreviewed entries).

Sub-pathway: XMP from IMP
Step 1 of 1: IMP dehydrogenase (EC 1.1.1.205). Genes: guaB (SDY_2704, Q32D54)
  IMP + NAD(+) + H2O = XMP + NADH + H(+) [RHEA:11708]
